L-arabinose degradation via L-ribulose in Mangrovibacter plantisponsor

Class: Carbohydrate degradation. Proteins placed by automatic annotation (unreviewed entries).

Sub-pathway: D-xylulose 5-phosphate from L-arabinose (bacterial route)
Step 1 of 3: L-arabinose isomerase (EC 5.3.1.4). Genes: araA (DES37_106133, A0A317Q0V7)
  beta-L-arabinopyranose = L-ribulose [RHEA:14821]
Step 2 of 3: ribulokinase (EC 2.7.1.16). Genes: araB (DES37_106132, A0A317Q221)
  D-ribulose + ATP = D-ribulose 5-phosphate + ADP + H(+) [RHEA:17601]
  L-ribulose + ATP = L-ribulose 5-phosphate + ADP + H(+) [RHEA:22072]
Step 3 of 3: L-ribulose-5-phosphate 4-epimerase (EC 5.1.3.4). Genes: araD (DES37_106134, A0A317PZ03)
  L-ribulose 5-phosphate = D-xylulose 5-phosphate [RHEA:22368]
